Pentose and glucuronate interconversions in Actinomyces odontolyticus F0309
Subsystem of AGORA2 Actinomyces odontolyticus F0309, a genome-scale metabolic model of Actinomyces odontolyticus F0309, version 2.01. It holds 12 reactions and 30 genes.

1. L-arabinitol:NADP oxidoreductase, EC 1.1.1.21
   L-arabinitol + NADP+ ⇌ L-arabinose + H+ + NADPH  (cytosol)
   Genes: HMPREF0970_RS00595 or HMPREF0970_RS05210 or HMPREF0970_RS00140

2. L-arabinose isomerase, EC 5.3.1.4
   L-arabinose ⇌ L-Ribulose  (cytosol)
   Genes: (WP_003794314.1 or HMPREF0970_RS01400) or HMPREF0970_RS02660

3. GDP-L-galactose phosphorylase
   phosphate + GDP-L-galactose ⇌ D-galactopyranose 1-phosphate + GDP + H+  (cytosol)
   Genes: WP_003791427.1

4. L-Galactono-1,4-lactone:oxygen 3-oxidoreductase
   L-Galactono-1,4-lactone + O2 ⇌ L-ascorbate + Hydrogen peroxide + H+  (cytosol)
   Genes: WP_003797147.1 or WP_003795474.1 or WP_003797367.1

5. D-Galactono-1,4-lactone hydroxyacylhydrolase
   gamma-D-Galactonolactone + H2O ⇌ D-Galactonate + H+  (cytosol)
   Genes: WP_003795416.1 or WP_003794009.1

6. ATP:D-ribulose-5-phosphate 1-phosphotransferase, EC 2.7.1.19
   ATP + D-ribulose 5-phosphate(2-) ⇌ ADP + H+ + D-Ribulose 1,5-bisphosphate  (cytosol)
   Genes: WP_003796870.1

7. L-ribulose-5-phosphate 3-epimerase, EC 5.1.3.22, 5.-.-.-
   L-Ribulose 5-phosphate ⇌ L-Xylulose 5-phosphate  (cytosol)
   Genes: 649742.3.1801_38.peg

8. L-ribulose-phosphate 4-epimerase, EC 5.1.3.4
   L-Ribulose 5-phosphate ⇌ D-xylulose 5-phosphate(2-)  (cytosol)
   Genes: (WP_003794316.1 or HMPREF0970_RS01405) or (WP_003795575.1 or HMPREF0970_RS07200 or HMPREF0970_RS04430 or WP_039929667.1)

9. Rhamnulokinase, EC 2.7.1.5
   ATP + L-xylulose ⇌ ADP + H+ + L-Xylulose 1-phosphate  (cytosol)
   Genes: WP_003793858.1 or HMPREF0970_RS00345

10. UDP galactose:undecaprenyl-phosphate galactose phosphotransferase
   Undecaprenyl phosphate + UDP-D-galactose(2-) ⇌ alpha-D-Galactosyl-diphosphoundecaprenol + UMP  (cytosol)
   Genes: HMPREF0970_RS04100 or HMPREF0970_RS04105

11. UDPglucoseNAD+ oxidoreductase, EC 1.1.1.22
   H2O + 2 NAD+ + UDPglucose ⇌ 3 H+ + 2 NADH + UDP-D-glucuronate  (cytosol)
   Genes: WP_003794844.1 or HMPREF0970_RS02600

12. xylose isomerase, EC 5.3.1.5
   aldehydo-D-xylose ⇌ D-xylulose  (cytosol)
   Genes: (HMPREF0970_RS05820 or WP_004565339.1) or (HMPREF0970_RS04260 or WP_003795496.1)